Oxidoreductases: oxidizing metal ions (EC 1.16) in the metabolic network seed_Seed83332_1 of Mycobacterium tuberculosis (strain ATCC 25618 / H37Rv)

- cob(II)yrinic acid-a,c-diamide:FMN oxidoreductase (rxn11650): FMNH2 + 2 Cob(II)yrinate diamide <=> FMN + 2 Cob(I)yrinate diamide [cytoplasm]. Genes: peg.306. EC 1.16.8.1
